One subsystem of EMBL GEMs Roseicitreum antarcticum CGMCC 1 8894, a genome-scale metabolic model of Roseicitreum antarcticum CGMCC 1 8894: 6 reactions and 5 genes.
The model file names no subsystems; reactions are grouped by the subsystem or pathway that their identifiers have in BiGG, VMH, KEGG or MetaCyc, so a group may be only a fragment of its pathway.

- H2O + 3'-AMP => Adenosine + Phosphate in the cytosol. 3  nucleotidase  3  AMP (EC 3.1.3.6), encoded by WP_092885184.1.
- H2O + 3'-UMP => Phosphate + Uridine in the cytosol. 3  nucleotidase  3  UMP (EC 3.1.3.6), encoded by WP_092885184.1.
- H2O + 3'-cmp => Cytidine + Phosphate in the cytosol. 3  nucleotidase  3  cMP (EC 3.1.3.6), encoded by WP_092885184.1.
- H2O + 3'-GMP => Guanosine + Phosphate in the cytosol. 3  nucleotidase  guanosine 3  phosphate (EC 3.1.3.6), encoded by WP_092885184.1.
- ATP + N2-Formyl-N1-(5-phospho-D-ribosyl)glycinamide + L-Glutamine + H2O => ADP + 2-(Formamido)-N1-(5-phospho-D-ribosyl)acetamidine + L-Glutamate + 2 H+ + Phosphate in the cytosol. Phosphoribosylformylglycinamidine synthase (EC 6.3.5.3), encoded by WP_092889315.1 and WP_092889318.1 and WP_092889898.1.
- 2 H2O + O2 + Urate => Allantoin + CO2 + Hydrogen peroxide in the cytosol. Uricase (EC 1.7.3.3), encoded by WP_092885230.1.

Subsystem: Nucleotides and nucleic acids